Organism: Gallus gallus

Ligands in cell-cell communication lists:
1. LRRTM4: listed by ConnectomeDB2025; inferred from the human pair; PMID 23911103
2. SHH (Sonic hedgehog protein): listed by ConnectomeDB2025; inferred from the human pair; PMID 28696225

Receptor: GPC6